A KEGG organism pathway
Organism: Piliocolobus tephrosceles (Ugandan red Colobus) (Eukaryotes > Animals > Mammals > Primates)
Projected from a reference pathway through KEGG orthologs, so not all of it need apply to this organism.

Interactions and regulation (reference wiring, genes placed by orthology):
FABP2 binds Fatty acid.
FABP1 binds Fatty acid.

Genes:
ACAT1 (111540101): acetyl-CoA acetyltransferase, mitochondrial [K00626; EC 2.3.1.9]
ACAT2 (111547337): acetyl-CoA acetyltransferase, cytosolic [K00626; EC 2.3.1.9]
PLA2G3 (111521818): group 3 secretory phospholipase A2 [K01047; EC 3.1.1.4]
PLA2G12B (111537768): group XIIB secretory phospholipase A2-like protein isoform X1 [K01047; EC 3.1.1.4]
PLA2G1B (111543025): phospholipase A2 [K01047; EC 3.1.1.4]
PLA2G2E (111547497): group IIE secretory phospholipase A2 [K01047; EC 3.1.1.4]
PLA2G2F (111547502): group IIF secretory phospholipase A2 [K01047; EC 3.1.1.4]
PLA2G2C (111547503): putative inactive group IIC secretory phospholipase A2 isoform X1 [K01047; EC 3.1.1.4]
PLA2G5 (111547547): calcium-dependent phospholipase A2 isoform X1 [K01047; EC 3.1.1.4]
PLA2G2A (111547739): phospholipase A2, membrane associated [K01047; EC 3.1.1.4]
PLA2G2D (111547789): group IID secretory phospholipase A2 [K01047; EC 3.1.1.4]
PLA2G12A (111547888): group XIIA secretory phospholipase A2 [K01047; EC 3.1.1.4]
PLPP3 (111523286): phospholipid phosphatase 3 [K01080; EC 3.1.3.4, 3.1.3.113, 3.1.3.114, 3.1.3.115]
PLPP2 (111528880): phospholipid phosphatase 2 isoform X1 [K01080; EC 3.1.3.4, 3.1.3.113, 3.1.3.114, 3.1.3.115]
111533512: phospholipid phosphatase 2-like [K01080; EC 3.1.3.4, 3.1.3.113, 3.1.3.114, 3.1.3.115]
PLPP1 (111541632): phospholipid phosphatase 1 isoform X1 [K01080; EC 3.1.3.4, 3.1.3.113, 3.1.3.114, 3.1.3.115]
ABCA1 (111536142): phospholipid-transporting ATPase ABCA1 isoform X1 [K05641]
ABCG5 (111528866): ATP-binding cassette, subfamily G (WHITE), member 5 (sterolin 1) [K05683]
ABCG8 (111528870): ATP-binding cassette, subfamily G (WHITE), member 8 (sterolin 2) [K05684]
CD36 (111552397): platelet glycoprotein 4 [K06259]
SLC27A4 (111545879): long-chain fatty acid transport protein 4 [K08745; EC 6.2.1.-]
SLC27A1 (111554303): long-chain fatty acid transport protein 1 isoform X1 [K08745; EC 6.2.1.-]
FABP1 (111528201): fatty acid-binding protein, liver [K08750]
FABP2 (111547921): fatty acid-binding protein 2, intestinal [K08751]
APOA1 (111540177): apolipoprotein A-I isoform X1 [K08757]
APOA4 (111540175): apolipoprotein A-IV isoform X1 [K08760]
DGAT1 (111523542): diacylglycerol O-acyltransferase 1 isoform X1 [K11155; EC 2.3.1.20, 2.3.1.75, 2.3.1.76]
DGAT2 (111540820): diacylglycerol O-acyltransferase 2 [K11160; EC 2.3.1.20, 2.3.1.75]
CEL (111523974): LOW QUALITY PROTEIN: bile salt-activated lipase [K12298; EC 3.1.1.3, 3.1.1.13]
AGPAT1 (111528960): 1-acyl-sn-glycerol-3-phosphate acyltransferase alpha [K13509; EC 2.3.1.51]
AGPAT2 (111553058): 1-acyl-sn-glycerol-3-phosphate acyltransferase beta [K13509; EC 2.3.1.51]
SCARB1 (111552064): scavenger receptor class B member 1 isoform X1 [K13885]
PNLIP (111550761): pancreatic triacylglycerol lipase [K14073; EC 3.1.1.3]
PNLIPRP1 (111550792): inactive pancreatic lipase-related protein 1 [K14074; EC 3.1.1.3]
111550759: pancreatic lipase-related protein 2 [K14075; EC 3.1.1.3]
LIPF (111551315): gastric triacylglycerol lipase isoform X1 [K14452; EC 3.1.1.3]
111533313: LOW QUALITY PROTEIN: aspartate aminotransferase, mitochondrial-like [K14455; EC 2.6.1.1]
GOT2 (111541309): aspartate aminotransferase, mitochondrial [K14455; EC 2.6.1.1]
MOGAT3 (111527907): 2-acylglycerol O-acyltransferase 3 isoform X1 [K14456; EC 2.3.1.20, 2.3.1.22]
MOGAT2 (111540698): 2-acylglycerol O-acyltransferase 2 [K14457; EC 2.3.1.22]
CLPS (111543171): colipase [K14460]
NPC1L1 (111552319): Niemann-Pick C1-like protein 1 [K14461]
APOB (111554482): apolipoprotein B-100 [K14462]
MTTP (111547958): microsomal triglyceride transfer protein large subunit [K14463]

This pathway is Fat digestion and absorption - Piliocolobus tephrosceles (Ugandan red Colobus).
KEGG pathway pteh04975
Class: Organismal Systems > Digestive system
